Flavin Biosynthesis (PW482408)

Organism: Bacteroides sp. 2_1_22
Category: Metabolic
Propagated by homology from PW001971

Summary:
The process of flavin biosynthesis starts with GTP being metabolized by interacting with 3 molecules of water through a GTP cyclohydrolase resulting in a release of formic acid, a pyrophosphate, two hydrog ions and 2,5-diamino-6-(5-phospho-D-ribosylamino)pyrimidin-4(3H)-one or 2,5-Diamino-6-hydroxy-4-(5-phosphoribosylamino)pyrimidine. Either of these compounds interacts with a water molecule and a hydrogen ion through a fused diaminohydroxyphosphoribosylaminopyrimidine deaminase / 5-amino-6-(5-phosphoribosylamino)uracil reductase resulting in an ammonium and 5-amino-6-(5-phospho-D-ribosylamino)uracil. This compound then interacts with a hydrogen ion through a NADPH dependent fused diaminohydroxyphosphoribosylaminopyrimidine deaminase / 5-amino-6-(5-phosphoribosylamino)uracil reductase resulting in the release of a NADP and a 5-amino-6-(5-phospho-D-ribitylamino)uracil. This compound then interacts with a water molecule through a 5-amino-6-(5-phospho-D-ribitylamino)uracil phosphatase resulting in a release of a phosphate, and a 5-amino-6-(D-ribitylamino)uracil. D-ribulose 5-phosphate interacts with a3,4-dihydroxy-2-butanone 4-phosphate synthase resulting in the release of formic acid, a hydrogen ion and 1-deoxy-L-glycero-tetrulose 4-phosphate. A 5-amino-6-(D-ribitylamino)uracil and 1-deoxy-L-glycero-tetrulose 4-phosphate interact through a 6,7-dimethyl-8-ribityllumazine synthase resulting in the release of 2 water molecules, a phosphate, a hydrogen ion and a 6,7-dimethyl-8-(1-D-ribityl)lumazine. The latter compound then interacts with a hydrogen ion through a riboflavin synthase resulting in the release of a riboflavin and a 5-amino-6-(d-ribitylamino)uracil. The riboflavin is then phosphorylated through an ATP dependent riboflavin kinase resulting in the release of a ADP, a hydrogen ion and a FLAVIN MONONUCLEOTIDE. The flavin mononucleotide interad with a hydrogen ion and an ATP through the riboflavin kinase resulting in the release of a pyrophosphate and Flavin Adenine dinucleotide. This compound is then exported into the periplasm through a FMN/FAD exporter.

Proteins:
Transporter; GTP cyclohydrolase 1; Riboflavin biosynthesis protein ribD; riboflavin synthase; Reductase

Genes in the diagram:
HMPREF0102_00025, folE, ribD, HMPREF0102_01754, ribE, ribF

Compounds and other labels in the diagram:
1-Deoxy-L-glycero-tetrulose 4-phosphate; 2,5-Diamino-6-(5'-phosphoribosylamino)-4-pyrimidineone; 2,5-Diamino-6-hydroxy-4-(5-phosphoribosylamino)pyrimidine; 3,4-Dihydroxy-2-butanone-4-P; 4Fe-4S; 5-Amino-6-(5'-phosphoribitylamino)uracil; 5-Amino-6-(5'-phosphoribosylamino)uracil; 5-Amino-6-ribitylamino uracil; 6,7-Dimethyl-8-(1-D-ribityl)lumazine; Adenosine diphosphate; Adenosine triphosphate; Ammonium; D-Ribulose 5-phosphate; FAD; Flavin Mononucleotide; Formic acid; Guanosine triphosphate; Hydrogen Ion; Magnesium; NADP; NADPH; Phosphate; Protein; Pyrophosphate; Riboflavin; Riboflavin reduced; Siroheme; Water

Reactions among these elements:
1. 6,7-Dimethyl-8-(1-D-ribityl)lumazine + Hydrogen Ion => Riboflavin + 5-Amino-6-ribitylamino uracil; catalyst: riboflavin synthase
2. 5-Amino-6-ribitylamino uracil + 3,4-Dihydroxy-2-butanone-4-P => 6,7-Dimethyl-8-(1-D-ribityl)lumazine + 2 Water + Phosphate; catalyst: riboflavin synthase